AMP biosynthesis via salvage pathway in Stutzerimonas kirkiae

Class: Purine metabolism. Proteins placed by automatic annotation (unreviewed entries).

Sub-pathway: AMP from ADP
Step 1 of 1: adenylate kinase (EC 2.7.4.3). Genes: adk (DNJ96_02080, A0A4Q9REQ6)
  AMP + ATP = 2 ADP [RHEA:12973]

Sub-pathway: AMP from adenine
Step 1 of 1: adenine phosphoribosyltransferase (EC 2.4.2.7). Genes: apt (DNJ96_13810, A0A4Q9R425)
  AMP + diphosphate = 5-phospho-alpha-D-ribose 1-diphosphate + adenine [RHEA:16609]
